Organism: Brassica oleracea
Source: MapMan bin assignment (PLAZA 5.0)

Genes assigned to this bin (1):
- BolC5t35073H

MapMan bin: DNA damage response > homologous recombination repair (HR) > DNA resection MRE11-RAD50-NBS1 (MRN) complex > component NBS1
Identifier: 14.3.3.3
Parent bin: DNA damage response > homologous recombination repair (HR) > DNA resection MRE11-RAD50-NBS1 (MRN) complex
